S-adenosyl-L-methionine biosynthesis in Vibrio agarilyticus

Class: Amino-acid biosynthesis. Proteins placed by automatic annotation (unreviewed entries).

Sub-pathway: S-adenosyl-L-methionine from L-methionine
Step 1 of 1: methionine adenosyltransferase (EC 2.5.1.6). Genes: metK (HGP28_08155, A0A7X8TQL8)
  L-methionine + ATP + H2O = S-adenosyl-L-methionine + phosphate + diphosphate [RHEA:21080]
